Base excision repair - Alcaligenes faecalis ZD02
KEGG pathway afa03410
Organism: Alcaligenes faecalis ZD02 (Prokaryotes > Bacteria > Betaproteobacteria > Alcaligenes)
Projected from a reference pathway through KEGG orthologs, so not all of it need apply to this organism.
Class: Genetic Information Processing > Replication and repair

## Genes
UZ73_03440: endonuclease III [K10773; EC 3.2.2.-, 4.2.99.18]
UZ73_09365: uracil-DNA glycosylase [K03648; EC 3.2.2.27]
UZ73_13565: A/G-specific adenine glycosylase [K03575; EC 3.2.2.31]
UZ73_05625: 3-methyladenine DNA glycosylase [K03652; EC 3.2.2.21]
UZ73_07705: formamidopyrimidine-DNA glycosylase [K10563; EC 3.2.2.23, 4.2.99.18]
UZ73_05775: DNA-3-methyladenine glycosylase [K01247; EC 3.2.2.21]
UZ73_03515: uracil-DNA glycosylase [K21929; EC 3.2.2.27]
UZ73_06475: DNA polymerase [K21929; EC 3.2.2.27]
UZ73_00700: exodeoxyribonuclease III [K01142; EC 3.1.11.2]
UZ73_13500: exodeoxyribonuclease III [K01142; EC 3.1.11.2]
UZ73_05170: DNA polymerase I [K02335; EC 2.7.7.7]
UZ73_17035: single-stranded-DNA-specific exonuclease RecJ [K07462; EC 3.1.-.-]
ligA (UZ73_03495): aromatic ring-opening dioxygenase LigA [K01972; EC 6.5.1.2]
